# Cytoskeleton organisation > endoplasmic reticulum-cytoskeleton-plasma membrane interface > actin-cytoskeleton contact protein (NET3)

Organism: Spirodela polyrhiza
Source: MapMan bin assignment (MapMan store resource 545)

Genes assigned to this bin (1):
- spipo6g0043400

Identifier: 20.7.4
Parent bin: Cytoskeleton organisation > endoplasmic reticulum-cytoskeleton-plasma membrane interface
